EMBL GEMs Sediminispirochaeta smaragdinae DSM 11293: Lysine biosynthesis
Organism: Sediminispirochaeta smaragdinae DSM 11293
3 reactions and 2 genes.
The model file names no subsystems; reactions are grouped by the subsystem or pathway that their identifiers have in BiGG, VMH, KEGG or MetaCyc, so a group may be only a fragment of its pathway.

reaction | equation | compartment | EC | gene rule | PMID
L-2,3,4,5-tetrahydrodipicolinate N2-acetyltransferase | Acetyl-CoA + H2O + 2,3,4,5-Tetrahydrodipicolinate → CoA + N-Acetyl-L-2-amino-6-oxopimelate | cytosol | 2.3.1.89 | WP_013256791.1 | -
E N-acetyl-L,L-diaminopimelate aminotransferase | L-Glutamate + N-Acetyl-L-2-amino-6-oxopimelate ⇌ 2-Oxoglutarate + N6-Acetyl-LL-2,6-diaminoheptanedioate | cytosol | 2.6.1.- | WP_013254814.1 | -
N-acetyl-L,L-diaminopimelate deacetylase | H2O + N6-Acetyl-LL-2,6-diaminoheptanedioate ⇌ LL-2,6-Diaminoheptanedioate + Acetate | cytosol | 3.5.1.47 | - | -